Riboflavin metabolism in Streptococcus rubneri
Subsystem of 1234680.3 (emmamglass/ProbioticsAndWomensHealth), a genome-scale metabolic model of Streptococcus rubneri. It holds 4 reactions and 12 genes.
The model file names no subsystems; reactions are grouped by the subsystem or pathway that their identifiers have in BiGG, VMH, KEGG or MetaCyc, so a group may be only a fragment of its pathway.
Gene identifiers with a prefix, such as jda:BW727_101318, appear to be sequence matches in KEGG and can belong to other species.

1. 5-amino-6-(5-phosphoribitylamino)uracil phosphatase (rxn31834_c), EC 3.1.3.-, 3.1.3.104
   5-Amino-6--5-phosphoribitylaminouracil + H2O -> 4--1-D-Ribitylamino-5-aminouracil + Phosphate  (cytosol)
   Genes: jda:BW727_101318 or bmd:BMD_1929 or stra:ATM98_08875 or spat:A0O21_04235 or erm:EYR00_04730 or pchi:PC41400_25605 or bkw:BkAM31D_06720 or gmc:GY4MC1_3082 or baci:B1NLA3E_08120

2. ATP:riboflavin 5'-phosphotransferase (rxn32424_c), EC 2.7.1.26
   Riboflavin + ATP <-> ADP + FMN  (cytosol)
   Genes: clo:HMPREF0868_0253 or ski:D7D50_09110 or sbr:SY1_23010

3. ATP:FMN adenylyltransferase (rxn33129_c), EC 2.7.7.2
   ATP + FMN -> FAD + PPi  (cytosol)
   Genes: clo:HMPREF0868_0253 or ski:D7D50_09110 or sbr:SY1_23010

4. Fmn Hydrolase (rxn38689_c), EC 3.1.3.-, 3.1.3.102, 3.1.3.2
   H2O + FMN -> Phosphate + H+ + Riboflavin  (cytosol)
   Genes: jda:BW727_101318 or spat:A0O21_04235 or erm:EYR00_04730